Protein biosynthesis > ribosome biogenesis > large ribosomal subunit (LSU) > LSU proteome > component RPL39
Daucus carota, MapMan bin assignment (PLAZA 5.0)

Identifier: 17.1.2.1.42
Parent bin: Protein biosynthesis > ribosome biogenesis > large ribosomal subunit (LSU) > LSU proteome

Genes assigned to this bin (2):
- DCAR_025443
- DCAR_011035
